One subsystem of EMBL GEMs Muricauda antarctica CGMCC 1 12174, a genome-scale metabolic model of Muricauda antarctica CGMCC 1 12174: 12 reactions and 16 genes.
The model file names no subsystems; reactions are grouped by the subsystem or pathway that their identifiers have in BiGG, VMH, KEGG or MetaCyc, so a group may be only a fragment of its pathway.

- L-Aspartate + ATP <=> 4-Phospho-L-aspartate + ADP in the cytosol. Aspartate kinase (EC 2.7.2.4), encoded by WP_072880402.1 or WP_072880921.1.
- L-Aspartate 4-semialdehyde + NADP+ + Phosphate <=> 4-Phospho-L-aspartate + H+ + NADPH in the cytosol. Aspartate-semialdehyde dehydrogenase (EC 1.2.1.11), encoded by WP_072876343.1.
- L-Allo-threonine + NADP+ <=> L-2-Amino-3-oxobutanoate + H+ + NADPH in the cytosol. L-allo-threonine dehydrogenase (EC 1.1.1.381), encoded by WP_072876233.1.
- L-Homoserine + NADP+ <=> L-Aspartate 4-semialdehyde + H+ + NADPH in the cytosol. Homoserine dehydrogenase (NADPH) (EC 1.1.1.3), encoded by WP_072880402.1.
- L-Aspartate 4-semialdehyde + Pyruvate => 2,3-Dihydrodipicolinate + H+ + 2 H2O in the cytosol. Dihydrodipicolinate synthase, encoded by WP_072881359.1 or WP_072882607.1.
- 2,3-Dihydrodipicolinate + H+ + NADPH => NADP+ + 2,3,4,5-Tetrahydrodipicolinate in the cytosol. Dihydrodipicolinate reductase (NADPH) (EC 1.3.1.26), encoded by WP_072877560.1.
- H2O + Succinyl-CoA + 2,3,4,5-Tetrahydrodipicolinate => CoA + N-Succinyl-2-L-amino-6-oxoheptanedioate in the cytosol. Tetrahydrodipicolinate succinylase (EC 2.3.1.117), encoded by WP_072876527.1 or WP_072877874.1.
- 2-Oxoglutarate + N-Succinyl-LL-2,6-diaminoheptanedioate <=> L-Glutamate + N-Succinyl-2-L-amino-6-oxoheptanedioate in the cytosol. Succinyldiaminopimelate transaminase (EC 2.6.1.17), encoded by WP_072878463.1.
- H2O + N-Succinyl-LL-2,6-diaminoheptanedioate => LL-2,6-Diaminoheptanedioate + Succinate in the cytosol. Succinyl-diaminopimelate desuccinylase (EC 3.5.1.18), encoded by WP_072875803.1 or WP_072879989.1.
- LL-2,6-Diaminoheptanedioate <=> Meso-2,6-Diaminoheptanedioate in the cytosol. Diaminopimelate epimerase (EC 5.1.1.7), encoded by WP_072882741.1.
- Meso-2,6-Diaminoheptanedioate + H+ => CO2 + L-Lysine in the cytosol. Diaminopimelate decarboxylase (EC 4.1.1.20), encoded by WP_072877358.1 or WP_072882153.1.
- H2O + O-Phospho-L-homoserine => Phosphate + L-Threonine in the cytosol. Threonine synthase (EC 4.2.3.1), encoded by WP_072880517.1.

Subsystem: Threonine and Lysine Metabolism